(S)-3-hydroxy-3-methylglutaryl-CoA degradation in Mytilinidion resinicola

Class: Metabolic intermediate metabolism. Proteins placed by automatic annotation (unreviewed entries).

Sub-pathway: acetoacetate from (S)-3-hydroxy-3-methylglutaryl-CoA
Step 1 of 1: hydroxymethylglutaryl-CoA lyase (EC 4.1.3.4). Genes: BDZ99DRAFT_483811 (A0A6A6XYG5), BDZ99DRAFT_510462 (A0A6A6YFD9)
  (3S)-3-hydroxy-3-methylglutaryl-CoA = acetoacetate + acetyl-CoA [RHEA:24404]
